Spermidine biosynthesis in Azotobacter chroococcum NCIMB 8003

Class: Amine and polyamine biosynthesis. Proteins placed by automatic annotation (unreviewed entries).

Sub-pathway: spermidine from putrescine
Step 1 of 1: spermidine synthase (EC 2.5.1.16). Genes: speE (Achr_22730, A0A0C4WMQ3)
  S-adenosyl 3-(methylsulfanyl)propylamine + putrescine = S-methyl-5'-thioadenosine + spermidine + H(+) [RHEA:12721]
